Organism: Spirodela polyrhiza
Source: MapMan bin assignment (MapMan store resource 545)

Genes assigned to this bin (1):
- spipo13g0052900

MapMan bin: Vesicle trafficking > multi-pathway trafficking regulation > vesicle tethering > GARP/EARP complexes > component VPS52/POK
Identifier: 22.5.2.8.2
Parent bin: Vesicle trafficking > multi-pathway trafficking regulation > vesicle tethering > GARP/EARP complexes
